DTDP-L-rhamnose biosynthesis in Geodermatophilus poikilotrophus

Class: Carbohydrate biosynthesis. Proteins placed by automatic annotation (unreviewed entries).

Other members. Genes: SAMN04488546_3558 (A0A1I0H1Q1)
